Cellulose degradation in Wallemia ichthyophaga EXF-994

Class: Glycan metabolism. Proteins placed by automatic annotation (unreviewed entries).

Other members. Genes: J056_004676 (R9AF64)
